Toluene degradation - Agarivorans sediminis
KEGG pathway agz00623
Organism: Agarivorans sediminis (Prokaryotes > Bacteria > other Gammaproteobacteria > Agarivorans)
Genes are placed on KEGG's reference pathway by orthology. The organism may not use every step.
Class: Metabolism > Xenobiotics biodegradation and metabolism

[Reactions]
  3-Chloro-2-methyldienelactone => 3-Chloro-2-methylmaleylacetate. 3-Chloro-2-methyldienelactone + H2O <=> 3-Chloro-2-methylmaleylacetate (R09220, EC 3.1.1.45). Catalysed by carboxymethylenebutenolidase: M0C34_11195.
  2-Chloro-5-methyl-cis-dienelactone => 2-Chloro-5-methylmaleylacetate. 2-Chloro-5-methyl-cis-dienelactone + H2O <=> 2-Chloro-5-methylmaleylacetate (R09222, EC 3.1.1.45). Catalysed by carboxymethylenebutenolidase: M0C34_11195.
